Pentose and glucuronate interconversions in unclassified Clostridium (metagenomic species pangenome msp_1601)
Subsystem of Gut microbiome atlas model msp_1601, a genome-scale metabolic model of unclassified Clostridium (metagenomic species pangenome msp_1601). It holds 11 reactions.
The model file names no subsystems; reactions are grouped by the subsystem or pathway that their identifiers have in BiGG, VMH, KEGG or MetaCyc, so a group may be only a fragment of its pathway.

- H2O + NADP + 2,5-Dioxopentanoate -> NADPH + 2-Oxoglutarate + 2 H+ in the cytosol. 2,5-dioxopentanoate:NADP+ 5-oxidoreductase (EC 1.2.1.26), no gene assigned.
- UTP + Glucose-1-phosphate <-> PPi + UDP-glucose in the cytosol. UTP:alpha-D-glucose-1-phosphate uridylyltransferase (EC 2.7.7.9), no gene assigned.
- H2O + 2 NAD + UDP-glucose -> 2 NADH + 3 H+ + UDPglucuronate in the cytosol. UDPglucose:NAD+ oxidoreductase (EC 1.1.1.22), no gene assigned.
- ATP + D-Ribulose -> ADP + D-Ribulose5-phosphate in the cytosol. ATP:D-ribulose 5-phosphotransferase (EC 2.7.1.16, 2.7.1.47), no gene assigned.
- ATP + D-Lyxulose -> ADP + D-Xylulose5-phosphate in the cytosol. ATP:D-xylulose 5-phosphotransferase (EC 2.7.1.17), no gene assigned.
- L-ribulose-5-phosphate <-> D-Xylulose5-phosphate in the cytosol. L-ribulose-5-phosphate 4-epimerase (EC 5.1.3.4), no gene assigned.
- L-Arabinose <-> L-Ribulose in the cytosol. L-Arabinose ketol-isomerase (EC 5.3.1.4), no gene assigned.
- ATP + L-Ribulose -> ADP + L-ribulose-5-phosphate in the cytosol. ATP:L-ribulose 5-phosphotransferase (EC 2.7.1.16), no gene assigned.
- D-Mannonate -> H2O + 2-keto-3-deoxygluconate in the cytosol. D-mannonate hydro-lyase (EC 4.2.1.8), no gene assigned.
- H2O + Glucuronide -> Alcohol + Glucuronate in the cytosol. beta-D-Glucuronoside glucuronosohydrolase (EC 3.2.1.31), no gene assigned.
- Glucuronate <-> D-Fructuronate in the cytosol. D-Glucuronate ketol-isomerase (EC 5.3.1.12), no gene assigned.